Regulon: evm.TU.supercontig_25.81 targets
Species: Carica papaya
Database: PlantRegMap
Method: promoter scan with the factor's binding motif, no further support

Genes with the motif in their promoter (436):
evm.TU.supercontig_2199.1, evm.TU.supercontig_95.40, evm.TU.supercontig_648.3, evm.TU.supercontig_31.111, evm.TU.supercontig_51.147, evm.TU.supercontig_214.16, evm.TU.contig_42579, evm.TU.supercontig_47.15, evm.TU.supercontig_543.3, evm.TU.supercontig_0.34, evm.TU.supercontig_2.399, evm.TU.supercontig_149.6, evm.TU.supercontig_587.1, evm.TU.supercontig_2.55, evm.TU.supercontig_165.4, evm.TU.supercontig_62.152, evm.TU.supercontig_13.108, evm.TU.supercontig_134.2, evm.TU.supercontig_32.136, evm.TU.supercontig_78.14, evm.TU.supercontig_32.160, evm.TU.contig_36580, evm.TU.supercontig_79.62, evm.TU.supercontig_477.1, evm.TU.supercontig_34.9,
evm.TU.supercontig_216.8, evm.TU.supercontig_7.6, evm.TU.supercontig_98.11, evm.TU.contig_34860, evm.TU.supercontig_1.324, evm.TU.supercontig_32.83, evm.TU.supercontig_119.52, evm.TU.supercontig_238.3, evm.TU.supercontig_26.121, evm.TU.supercontig_83.37, evm.TU.supercontig_26.83, evm.TU.supercontig_3.400, evm.TU.supercontig_70.29, evm.TU.supercontig_36.109, evm.TU.supercontig_41.39, evm.TU.supercontig_478.1, evm.TU.supercontig_31.43, evm.TU.supercontig_43.48, evm.TU.supercontig_59.26, evm.TU.supercontig_1833.3, evm.TU.supercontig_49.95, evm.TU.supercontig_16.104, evm.TU.supercontig_15.55, gevm.TU.contig_35984.3, evm.TU.supercontig_14.53,
evm.TU.supercontig_10.221, evm.TU.supercontig_22.1, evm.TU.supercontig_4.153, evm.TU.supercontig_675.1, evm.TU.supercontig_106.50, evm.TU.supercontig_334.3, evm.TU.supercontig_195.28, evm.TU.supercontig_64.169, evm.TU.contig_32800, evm.TU.supercontig_116.31, evm.TU.supercontig_88.30, evm.TU.supercontig_55.32, evm.TU.supercontig_30.44, evm.TU.supercontig_64.100, evm.TU.supercontig_791.1, evm.TU.supercontig_191.12, evm.TU.supercontig_71.27, evm.TU.supercontig_9.232, evm.TU.supercontig_11.175, evm.TU.supercontig_104.67, evm.TU.contig_45881, evm.TU.supercontig_76.7, evm.TU.supercontig_37.135, evm.TU.supercontig_63.50, evm.TU.supercontig_6.367,
evm.TU.supercontig_13.282, evm.TU.supercontig_13.77, evm.TU.supercontig_14.196, evm.TU.supercontig_167.4, evm.TU.supercontig_19.251, evm.TU.supercontig_41.93, evm.TU.supercontig_16.16, evm.TU.supercontig_78.28, evm.TU.supercontig_126.15, evm.TU.supercontig_50.123, evm.TU.supercontig_1256.2, evm.TU.supercontig_62.144, evm.TU.supercontig_9.330, evm.TU.supercontig_120.48, evm.TU.supercontig_32.159, evm.TU.supercontig_169.5, evm.TU.supercontig_257.3, evm.TU.supercontig_195.26, evm.TU.supercontig_32.36, evm.TU.supercontig_70.84, evm.TU.supercontig_114.50, evm.TU.supercontig_10.20, evm.TU.supercontig_48.210, evm.TU.supercontig_107.66, evm.TU.supercontig_30.73,
evm.TU.supercontig_150.50, evm.TU.supercontig_26.97, evm.TU.supercontig_167.20, evm.TU.supercontig_155.13, evm.TU.supercontig_524.2, evm.TU.supercontig_224.4, evm.TU.supercontig_49.52, evm.TU.contig_39541, evm.TU.supercontig_3.4, evm.TU.supercontig_85.19, evm.TU.supercontig_26.213, evm.TU.supercontig_40.86, evm.TU.contig_34884, evm.TU.contig_43412, evm.TU.supercontig_122.34, evm.TU.supercontig_67.7, evm.TU.contig_31899, evm.TU.supercontig_25.117, evm.TU.supercontig_543.2, evm.TU.supercontig_487.3, evm.TU.contig_37981, evm.TU.supercontig_105.6, evm.TU.supercontig_100.23, evm.TU.supercontig_2570.1, evm.TU.supercontig_6.350,
evm.TU.supercontig_193.21, evm.TU.supercontig_25.148, evm.TU.supercontig_448.1, evm.TU.supercontig_343.5, evm.TU.supercontig_557.1, evm.TU.supercontig_146.38, evm.TU.supercontig_3.509, evm.TU.supercontig_710.1, evm.TU.supercontig_49.146, evm.TU.supercontig_173.10, evm.TU.supercontig_8.279, evm.TU.supercontig_2.132, evm.TU.supercontig_22.29, evm.TU.supercontig_30.72, evm.TU.supercontig_8.297, evm.TU.supercontig_195.20, evm.TU.supercontig_68.33, evm.TU.supercontig_89.45, evm.TU.supercontig_263.6, evm.TU.supercontig_16.164, evm.TU.supercontig_81.145, evm.TU.supercontig_3.50, evm.TU.supercontig_214.17, evm.TU.supercontig_18.34, evm.TU.contig_32926,
evm.TU.supercontig_91.46, evm.TU.contig_33736, evm.TU.supercontig_26.316, evm.TU.supercontig_946.4, evm.TU.contig_41011, evm.TU.supercontig_9.279, evm.TU.supercontig_3.337, evm.TU.supercontig_6.215, evm.TU.supercontig_120.59, evm.TU.supercontig_10.227, evm.TU.supercontig_1142.2, evm.TU.supercontig_163.14, evm.TU.supercontig_97.83, evm.TU.supercontig_1474.1, evm.TU.supercontig_35.44, evm.TU.supercontig_41.49, evm.TU.supercontig_3.45, evm.TU.supercontig_2.68, evm.TU.supercontig_155.2, evm.TU.supercontig_114.47, evm.TU.supercontig_113.45, evm.TU.supercontig_155.9, evm.TU.supercontig_9.261, evm.TU.supercontig_165.5, evm.TU.supercontig_31.67,
evm.TU.supercontig_12.131, evm.TU.supercontig_62.53, evm.TU.supercontig_353.1, evm.TU.supercontig_138.43, evm.TU.supercontig_79.20, evm.TU.contig_36937, evm.TU.contig_33243, evm.TU.supercontig_131.61, evm.TU.contig_27094, evm.TU.supercontig_37.75, evm.TU.supercontig_17.21, evm.TU.supercontig_8.254, evm.TU.supercontig_53.133, evm.TU.supercontig_829.5, evm.TU.supercontig_1199.3, evm.TU.supercontig_190.17, evm.TU.supercontig_86.7, evm.TU.supercontig_176.9, evm.TU.supercontig_116.28, evm.TU.supercontig_16.20, evm.TU.supercontig_18.107, evm.TU.supercontig_142.57, evm.TU.supercontig_14.241, evm.TU.supercontig_56.85, evm.TU.supercontig_21.83,
evm.TU.supercontig_301.8, evm.TU.supercontig_77.54, evm.TU.supercontig_99.5, evm.TU.supercontig_69.36, evm.TU.supercontig_70.49, evm.TU.supercontig_1158.2, evm.TU.contig_39081, evm.TU.supercontig_50.159, evm.TU.supercontig_37.94, evm.TU.supercontig_78.73, evm.TU.supercontig_229.14, evm.TU.supercontig_7.108, evm.TU.supercontig_153.2, evm.TU.supercontig_10.216, evm.TU.supercontig_92.6, evm.TU.supercontig_245.13, evm.TU.supercontig_3.424, evm.TU.supercontig_104.90, gevm.TU.contig_33497.2, evm.TU.supercontig_152.64, evm.TU.supercontig_9.243, evm.TU.contig_36472, evm.TU.supercontig_112.66, evm.TU.supercontig_44.22, evm.TU.supercontig_20.235,
evm.TU.supercontig_34.120, gevm.TU.contig_26638.4, evm.TU.supercontig_53.170, evm.TU.supercontig_1.434, evm.TU.supercontig_15.84, evm.TU.supercontig_59.136, evm.TU.supercontig_162.43, evm.TU.supercontig_11.176, evm.TU.supercontig_59.118, evm.TU.supercontig_142.55, evm.TU.supercontig_628.6, evm.TU.supercontig_38.4, evm.TU.supercontig_36.1, evm.TU.supercontig_814.1, evm.TU.supercontig_17.20, evm.TU.supercontig_37.136, evm.TU.supercontig_81.117, evm.TU.supercontig_32.82, evm.TU.supercontig_66.76, evm.TU.supercontig_1754.1, evm.TU.supercontig_6.77, evm.TU.supercontig_1.397, evm.TU.supercontig_224.1, evm.TU.supercontig_152.52, evm.TU.supercontig_978.2,
evm.TU.contig_37043, evm.TU.supercontig_116.24, evm.TU.supercontig_48.51, evm.TU.supercontig_541.6, evm.TU.supercontig_71.18, evm.TU.supercontig_16.124, evm.TU.supercontig_8.21, evm.TU.contig_33503, evm.TU.contig_35435, evm.TU.supercontig_247.5, evm.TU.supercontig_6.262, evm.TU.supercontig_91.23, evm.TU.supercontig_43.28, evm.TU.supercontig_110.33, evm.TU.contig_48249, evm.TU.supercontig_6.353, evm.TU.contig_35370, evm.TU.supercontig_6.261, evm.TU.supercontig_54.16, evm.TU.supercontig_369.3, evm.TU.supercontig_17.89, evm.TU.supercontig_125.40, evm.TU.supercontig_72.52, evm.TU.supercontig_1.5, evm.TU.supercontig_10.106,
evm.TU.supercontig_69.21, evm.TU.supercontig_217.20, evm.TU.supercontig_106.89, evm.TU.contig_41957, evm.TU.supercontig_108.10, evm.TU.supercontig_101.13, evm.TU.supercontig_139.17, evm.TU.supercontig_634.4, evm.TU.supercontig_56.59, evm.TU.contig_38461, evm.TU.supercontig_437.5, evm.TU.supercontig_18.61, evm.TU.contig_33192, evm.TU.supercontig_31.48, evm.TU.supercontig_74.13, evm.TU.supercontig_132.5, evm.TU.supercontig_16.94, evm.TU.supercontig_79.21, evm.TU.contig_45152, evm.TU.supercontig_16.103, evm.TU.supercontig_3.371, evm.TU.supercontig_616.1, evm.TU.supercontig_28.91, evm.TU.supercontig_14.34, evm.TU.supercontig_288.1,
evm.TU.supercontig_37.93, evm.TU.supercontig_112.95, evm.TU.supercontig_4.118, gevm.TU.contig_26337.4, evm.TU.supercontig_3121.1, evm.TU.supercontig_541.1, evm.TU.contig_46333, evm.TU.supercontig_175.19, evm.TU.supercontig_162.1, evm.TU.supercontig_826.3, evm.TU.supercontig_20.66, evm.TU.supercontig_107.118, evm.TU.supercontig_247.4, evm.TU.contig_30120, evm.TU.supercontig_49.33, evm.TU.supercontig_90.46, evm.TU.supercontig_3.363, evm.TU.contig_35235, evm.TU.supercontig_189.31, evm.TU.supercontig_83.92, evm.TU.contig_44662, evm.TU.supercontig_64.66, evm.TU.supercontig_52.16, evm.TU.supercontig_223.13, evm.TU.supercontig_123.56,
evm.TU.supercontig_132.58, evm.TU.supercontig_48.76, evm.TU.supercontig_20.21, evm.TU.supercontig_48.133, evm.TU.supercontig_144.16, evm.TU.supercontig_8.255, evm.TU.supercontig_26.205, evm.TU.supercontig_32.155, evm.TU.supercontig_49.166, evm.TU.supercontig_1.405, evm.TU.supercontig_2055.2, evm.TU.supercontig_114.40, evm.TU.supercontig_70.44, evm.TU.supercontig_235.4, evm.TU.supercontig_32.164, evm.TU.supercontig_1.398, evm.TU.supercontig_3.429, evm.TU.supercontig_7.26, evm.TU.supercontig_8.278, evm.TU.supercontig_2704.1, evm.TU.supercontig_33.73, evm.TU.supercontig_76.57, evm.TU.supercontig_34.186, evm.TU.supercontig_970.2, evm.TU.supercontig_21.122,
evm.TU.supercontig_6.295, evm.TU.contig_35114, evm.TU.supercontig_103.35, evm.TU.supercontig_1458.2, evm.TU.contig_40955, evm.TU.contig_33972, evm.TU.supercontig_264.16, evm.TU.supercontig_70.87, evm.TU.supercontig_235.11, evm.TU.supercontig_57.59, evm.TU.supercontig_41.90, evm.TU.supercontig_102.30, evm.TU.supercontig_10.129, evm.TU.supercontig_78.55, evm.TU.supercontig_2.49, evm.TU.supercontig_19.136, evm.TU.supercontig_11.14, evm.TU.supercontig_81.94, evm.TU.supercontig_32.121, evm.TU.supercontig_13.213, evm.TU.supercontig_193.4, evm.TU.supercontig_3138.1, evm.TU.supercontig_4.129, evm.TU.supercontig_39.74, evm.TU.supercontig_2745.3,
evm.TU.supercontig_17.14, evm.TU.supercontig_105.11, gevm.TU.contig_30633.3, evm.TU.supercontig_2.217, evm.TU.supercontig_14.72, evm.TU.supercontig_19.249, evm.TU.supercontig_17.136, evm.TU.supercontig_360.3, evm.TU.supercontig_20.203, evm.TU.supercontig_85.118, evm.TU.supercontig_110.25, evm.TU.supercontig_1.88, evm.TU.supercontig_139.44, evm.TU.supercontig_70.15, evm.TU.supercontig_9.372, evm.TU.supercontig_137.10, evm.TU.supercontig_111.49, evm.TU.contig_32159, evm.TU.supercontig_146.27, evm.TU.contig_34212, evm.TU.supercontig_150.23, evm.TU.supercontig_67.57, evm.TU.supercontig_96.58, evm.TU.supercontig_5.181, evm.TU.supercontig_8.27,
evm.TU.supercontig_482.3, evm.TU.supercontig_12.20, evm.TU.supercontig_3946.3, evm.TU.supercontig_657.1, evm.TU.supercontig_81.123, evm.TU.supercontig_6.145, evm.TU.supercontig_200.27, evm.TU.supercontig_3838.1, gevm.TU.contig_31116.2, evm.TU.supercontig_3559.1, evm.TU.supercontig_1.104, evm.TU.supercontig_104.58, gevm.TU.contig_33395.2, evm.TU.supercontig_2.274, evm.TU.supercontig_35.51, evm.TU.supercontig_116.77, evm.TU.supercontig_104.57, evm.TU.supercontig_16.57, evm.TU.supercontig_33.135, evm.TU.supercontig_21.162, evm.TU.supercontig_195.27, evm.TU.supercontig_178.13, evm.TU.supercontig_10.194, evm.TU.supercontig_177.10, evm.TU.supercontig_123.17,
evm.TU.supercontig_135.32, evm.TU.supercontig_2.367, evm.TU.supercontig_2.28, evm.TU.supercontig_75.95, evm.TU.supercontig_114.4, evm.TU.supercontig_55.179, evm.TU.supercontig_174.7, evm.TU.supercontig_26.212, evm.TU.contig_44350, evm.TU.supercontig_51.41, evm.TU.supercontig_80.3
